# Ribosome - Cucurbita maxima (winter squash)
KEGG pathway cmax03010
Organism: Cucurbita maxima (winter squash) (Eukaryotes > Plants > Eudicots > Cucumber family)
The steps and any description are KEGG's general ones. This genome's genes are matched to them by orthology.
Class: Genetic Information Processing > Translation

Genes:
- 111489862: uncharacterized protein LOC111489862 [K02945]
- 111487219: uncharacterized protein LOC111487219 isoform X1 [K02945]
- 111499271: 30S ribosomal protein S1, chloroplastic-like isoform X1 [K02945]
- 111470801: 30S ribosomal protein S1, chloroplastic [K02945]
- rps2 (35588084): ribosomal protein S2 [K02967]
- rps3 (35588004): ribosomal protein S3 [K02982]
- 111472819: uncharacterized protein LOC111472819 [K02986]
- rps4 (35588036): ribosomal protein S4 [K02986]
- 111496982: 30S ribosomal protein S5, chloroplastic-like [K02988]
- 111499608: uncharacterized protein LOC111499608 [K02988]
- 111478601: 30S ribosomal protein S5, chloroplastic-like [K02988]
- 111484333: uncharacterized protein LOC111484333 [K02988]
- 111469094: 30S ribosomal protein S6 alpha, chloroplastic-like [K02990]
- 111491447: 30S ribosomal protein S6 alpha, chloroplastic-like [K02990]
- 111498530: uncharacterized protein LOC111498530 [K02990]
- rps7 (35588065): ribosomal protein S7 [K02992]
- rps7 (35588051): ribosomal protein S7 [K02992]
- rps8 (35588056): ribosomal protein S8 [K02994]
- 111471519: 28S ribosomal protein S9, mitochondrial [K02996]
- 111481030: 30S ribosomal protein S9, chloroplastic [K02996]
- 111480677: 30S ribosomal protein S10, chloroplastic-like [K02946]
- 111476723: 30S ribosomal protein S10, chloroplastic-like [K02946]
- rps11 (35588030): ribosomal protein S11 [K02948]
- 111493991: probable ribosomal protein S11, mitochondrial [K02948]
- 111474344: uncharacterized protein LOC111474344 [K02950]
- 111486610: uncharacterized protein LOC111486610 [K02950]
- rps12 (35588039): ribosomal protein S12 [K02950]
- rps12 (35587999): ribosomal protein S12 [K02950]
- 111489278: 30S ribosomal protein S13, chloroplastic-like [K02952]
- 111489279: small ribosomal subunit protein S13, mitochondrial-like [K02952]
- 111469954: LOW QUALITY PROTEIN: uncharacterized protein LOC111469954 [K02954]
- rps14 (35588077): ribosomal protein S14 [K02954]
- rps15 (35588029): ribosomal protein S15 [K02956]
- 111467724: 30S ribosomal protein S16-2, chloroplastic/mitochondrial-like [K02959]
- 111494663: 30S ribosomal protein S17, chloroplastic-like [K02961]
- 111486195: uncharacterized protein LOC111486195 [K02961]
- 111488732: 30S ribosomal protein S17, chloroplastic-like [K02961]
- rps18 (35588016): ribosomal protein S18 [K02963]
- rps19 (35588040): ribosomal protein S19 [K02965]
- 111476939: 30S ribosomal protein S20, chloroplastic-like [K02968]
- 111480940: 30S ribosomal protein S20, chloroplastic-like [K02968]
- 111466431: uncharacterized protein LOC111466431 [K02970]
- 111481507: uncharacterized protein LOC111481507 [K02970]
- 111466080: 40S ribosomal protein S2-4-like [K02981]
- 111467257: 40S ribosomal protein S2-4-like [K02981]
- 111493165: 40S ribosomal protein S3-3-like [K02985]
- 111493776: 40S ribosomal protein S3-2-like [K02985]
- 111465403: 40S ribosomal protein S3-2-like [K02985]
- 111494511: 40S ribosomal protein S3-3 isoform X1 [K02985]
- 111488704: 40S ribosomal protein S3-3-like [K02985]
- 111473093: 40S ribosomal protein S3a isoform X1 [K02984]
- 111499385: 40S ribosomal protein S3a-like [K02984]
- 111494520: 40S ribosomal protein S3a-like [K02984]
- 111479024: 40S ribosomal protein S3a-like [K02984]
- 111491616: 40S ribosomal protein S4-3-like [K02987]
- 111490080: 40S ribosomal protein S4-3 [K02987]
- 111485015: 40S ribosomal protein S4-3-like [K02987]
- 111477286: 40S ribosomal protein S4-3-like [K02987]
- 111477157: 40S ribosomal protein S4-3-like [K02987]
- 111469027: 40S ribosomal protein S5 [K02989]
- 111498287: 40S ribosomal protein S5-like [K02989]
- 111498288: 40S ribosomal protein S5-like [K02989]
- 111481755: 40S ribosomal protein S5-like [K02989]
- 111470649: 40S ribosomal protein S5-like [K02989]
- 111492209: 40S ribosomal protein S6-like [K02991]
- 111473607: 40S ribosomal protein S6 [K02991]
- 111496500: 40S ribosomal protein S6-like [K02991]
- 111490221: 40S ribosomal protein S7-like [K02993]
- 111499257: 40S ribosomal protein S7-like [K02993]
- 111495404: 40S ribosomal protein S7-like [K02993]
- 111485815: 40S ribosomal protein S7-1-like [K02993]
- 111468617: 40S ribosomal protein S8-like [K02995]
- 111492371: 40S ribosomal protein S8-like [K02995]
- 111489780: 40S ribosomal protein S8 [K02995]
- 111487026: 40S ribosomal protein S8-like [K02995]
- 111471948: 40S ribosomal protein S9-2 [K02997]
- 111493255: 40S ribosomal protein S9-2-like [K02997]
- 111467686: 40S ribosomal protein S9-2 [K02997]
- 111485110: 40S ribosomal protein S9-2-like [K02997]
- 111472066: 40S ribosomal protein S9-2-like [K02997]
- 111469100: 40S ribosomal protein S10-1-like [K02947]
- 111483100: 40S ribosomal protein S10-1-like [K02947]
- 111481645: 40S ribosomal protein S10-1-like [K02947]
- 111491814: 40S ribosomal protein S11-like [K02949]
- 111468334: 40S ribosomal protein S11-like [K02949]
- 111465711: 40S ribosomal protein S11-like [K02949]
- 111496347: 40S ribosomal protein S11 [K02949]
- 111484389: 40S ribosomal protein S12-like [K02951]
- 111497545: 40S ribosomal protein S12-like [K02951]
- 111488083: 40S ribosomal protein S12-like [K02951]
- 111499681: 40S ribosomal protein S12-like [K02951]
- 111498990: 40S ribosomal protein S13-like [K02953]
- 111491665: 40S ribosomal protein S13-like [K02953]
- 111494715: 40S ribosomal protein S13-like [K02953]
- 111469163: 40S ribosomal protein S13-like [K02953]
- 111465133: 40S ribosomal protein S13-like [K02953]
- 111498529: 40S ribosomal protein S13 [K02953]
- 111490508: 40S ribosomal protein S14-2-like [K02955]
- 111495605: 40S ribosomal protein S14-2-like [K02955]
- 111481789: 40S ribosomal protein S14-2 [K02955]
- 111481790: 40S ribosomal protein S14-2 [K02955]
- 111498784: 40S ribosomal protein S14-2-like [K02955]
- 111474415: 40S ribosomal protein S15-4-like [K02958]
- 111479845: 40S ribosomal protein S15-4-like [K02958]
- 111499397: 40S ribosomal protein S15-4-like [K02958]
- 111494798: 40S ribosomal protein S15-4 [K02958]
- 111473108: 40S ribosomal protein S15-4-like [K02958]
- 111487333: 40S ribosomal protein S15a-1 [K02957]
- 111492664: 40S ribosomal protein S15a-1-like [K02957]
- 111469448: 40S ribosomal protein S15a-1-like [K02957]
- 111489629: 40S ribosomal protein S15a-1 [K02957]
- 111498187: 40S ribosomal protein S15a-5-like [K02957]
- 111470947: 40S ribosomal protein S16-like [K02960]
- 111481879: 40S ribosomal protein S16-like [K02960]
- 111481885: 40S ribosomal protein S16 [K02960]
- 111482912: 40S ribosomal protein S16 [K02960]
- 111486193: 40S ribosomal protein S16-like [K02960]
- 111488966: 40S ribosomal protein S17-3-like [K02962]
- 111487331: 40S ribosomal protein S17-4 [K02962]
- 111498263: 40S ribosomal protein S17-like [K02962]
- 111476758: 40S ribosomal protein S18-like [K02964]
- 111480700: 40S ribosomal protein S18 [K02964]
- 111489354: 40S ribosomal protein S18-like [K02964]
- 111487328: 40S ribosomal protein S18-like [K02964]
- 111487728: 40S ribosomal protein S19-3-like [K02966]
- 111489602: 40S ribosomal protein S19-3 [K02966]
- 111488847: 40S ribosomal protein S19-3-like [K02966]
- 111497903: 40S ribosomal protein S19-3-like [K02966]
- 111483503: 40S ribosomal protein S20-2-like [K02969]
- 111469177: 40S ribosomal protein S20-2 [K02969]
- 111471601: 40S ribosomal protein S20-2-like [K02969]
- 111490872: 40S ribosomal protein S20-2 [K02969]
- 111479524: 40S ribosomal protein S21-2-like [K02971]
- 111494713: 40S ribosomal protein S21-2-like [K02971]
- 111472326: 40S ribosomal protein S21-2-like [K02971]
- 111474210: 40S ribosomal protein S21-2-like [K02971]
- 111499162: 40S ribosomal protein S21-2 [K02971]
- 111483580: 40S ribosomal protein S23-like [K02973]
- 111494402: 40S ribosomal protein S23 [K02973]
- 111489652: 40S ribosomal protein S23 isoform X1 [K02973]
- 111487330: 40S ribosomal protein S23-like [K02973]
- 111498763: 40S ribosomal protein S23-like [K02973]
- 111482183: 40S ribosomal protein S23 [K02973]
- 111493687: 40S ribosomal protein S24-1-like [K02974]
- 111470770: 40S ribosomal protein S24-1-like [K02974]
- 111465719: 40S ribosomal protein S24-1 [K02974]
- 111467295: 40S ribosomal protein S25 [K02975]
- 111467614: 40S ribosomal protein S25-2 [K02975]
- 111467942: 40S ribosomal protein S25-2-like [K02975]
- 111489681: 40S ribosomal protein S25-3 [K02975]
- 111487324: 40S ribosomal protein S25-2-like [K02975]
- 111484926: 40S ribosomal protein S26-1-like [K02976]
- 111489626: 40S ribosomal protein S26-3-like [K02976]
- 111487002: 40S ribosomal protein S26-3-like [K02976]
- 111491873: 40S ribosomal protein S26-3-like [K02976]
- 111487680: 40S ribosomal protein S27-2 [K02978]
- 111489630: 40S ribosomal protein S27-2 [K02978]
- 111497636: 40S ribosomal protein S27-2-like [K02978]
- 111488139: 40S ribosomal protein S27-2-like [K02978]
- 111492393: ubiquitin-40S ribosomal protein S27a-like [K02977]
- 111466472: ubiquitin-40S ribosomal protein S27a [K02977]
- 111490431: ubiquitin-40S ribosomal protein S27a [K02977]
- 111465883: 40S ribosomal protein S28-1 [K02979]
- 111466141: 40S ribosomal protein S28-1 [K02979]
- 111467299: 40S ribosomal protein S28-1 [K02979]
- 111467300: 40S ribosomal protein S28-1 [K02979]
- 111499800: 40S ribosomal protein S28-1 [K02979]
- 111484906: 40S ribosomal protein S28-1 [K02979]
- 111471064: 40S ribosomal protein S29 [K02980]
- 111486215: 40S ribosomal protein S29 [K02980]
- 111482842: 40S ribosomal protein S29 [K02980]
- 111483249: 40S ribosomal protein S29 [K02980]
- 111485322: 40S ribosomal protein S30 [K02983]
- 111498467: 40S ribosomal protein S30 [K02983]
- 111493877: 40S ribosomal protein S30 [K02983]
- 111471398: 40S ribosomal protein SA-like [K02998]
- 111479974: 40S ribosomal protein SA-like [K02998]
- 111481047: 40S ribosomal protein SA-like [K02998]
- 111472042: 40S ribosomal protein SA-like [K02998]
- 111492923: 40S ribosomal protein SA-like [K02998]
- 111497839: 50S ribosomal protein L1, chloroplastic-like [K02863]
- 111481521: 50S ribosomal protein L1, chloroplastic-like [K02863]
- 111493089: 50S ribosomal protein L1, chloroplastic-like [K02863]
- 111488406: 50S ribosomal protein L1, chloroplastic-like [K02863]
- rpl2 (35588067): ribosomal protein L2 [K02886]
- rpl2 (35588031): ribosomal protein L2 [K02886]
- 111470821: 50S ribosomal protein L3-2, chloroplastic [K02906]
- 111499138: 50S ribosomal protein L3, chloroplastic-like [K02906]
- 111494241: 50S ribosomal protein L3, chloroplastic-like [K02906]
- 111500015: 50S ribosomal protein L4, chloroplastic-like isoform X1 [K02926]
- 111484514: 50S ribosomal protein L4, chloroplastic-like [K02926]
- 111478684: uncharacterized protein LOC111478684 [K02926]
- 111479624: 50S ribosomal protein L5, chloroplastic [K02931]
- 111478518: uncharacterized protein LOC111478518 [K02933]
- 111486127: 50S ribosomal protein L6, chloroplastic isoform X1 [K02933]
- 111468304: 50S ribosomal protein L6, chloroplastic-like [K02933]
- 111496860: uncharacterized protein LOC111496860 [K02935]
- 111486322: 50S ribosomal protein L12, chloroplastic-like [K02935]
- 111497194: uncharacterized protein LOC111497194 [K02935]
- 111486956: 50S ribosomal protein L12, chloroplastic [K02935]
- 111489595: 50S ribosomal protein L12, chloroplastic [K02935]
- 111492812: uncharacterized protein LOC111492812 [K02935]
- 111481837: 50S ribosomal protein L12, chloroplastic-like [K02935]
- 111478830: uncharacterized protein LOC111478830 [K02935]
- 111477630: uncharacterized protein LOC111477630 [K02935]
- 111495277: uncharacterized protein LOC111495277 [K02935]
- 111490181: uncharacterized protein LOC111490181 [K02935]
- 111467481: uncharacterized protein LOC111467481 [K02939]
- 111469420: 50S ribosomal protein L9, chloroplastic [K02939]
- 111487249: 50S ribosomal protein L10, chloroplastic [K02864]
- 111497382: 54S ribosomal protein L19, mitochondrial-like [K02867]
- 111469089: 50S ribosomal protein L11, chloroplastic [K02867]
- 111477675: 54S ribosomal protein L19, mitochondrial-like [K02867]
- 111497191: uncharacterized protein LOC111497191 [K02871]
- 111480461: 50S ribosomal protein L13, chloroplastic-like [K02871]
- 111477096: 50S ribosomal protein L13, chloroplastic-like [K02871]
- 111478713: 50S ribosomal protein HLP, mitochondrial-like [K02874]
- rpl14 (35588005): ribosomal protein L14 [K02874]
- 111467457: 50S ribosomal protein L15, chloroplastic-like [K02876]
- 111493075: uncharacterized protein LOC111493075 [K02876]
- 111482969: 50S ribosomal protein L15, chloroplastic-like [K02876]
- rpl16 (35588100): ribosomal protein L16 [K02878]
- 111470028: 50S ribosomal protein L17, chloroplastic [K02879]
- 111478877: uncharacterized protein LOC111478877 [K02879]
- 111479481: 50S ribosomal protein L18, chloroplastic-like [K02881]
- 111487153: uncharacterized protein LOC111487153 [K02881]
- 111473828: uncharacterized protein LOC111473828 [K02881]
- 111473501: uncharacterized protein LOC111473501 [K02881]
- 111489327: uncharacterized protein LOC111489327 [K02881]
- 111470699: 50S ribosomal protein L18, chloroplastic [K02881]
- 111472322: uncharacterized protein LOC111472322 [K02881]
- 111490302: 50S ribosomal protein L19, chloroplastic-like isoform X1 [K02884]
- 111465106: 50S ribosomal protein L19-1, chloroplastic-like [K02884]
- 111498498: 50S ribosomal protein L19-1, chloroplastic [K02884]
- 111469331: 50S ribosomal protein L19-2, chloroplastic-like isoform X1 [K02884]
- 111483787: uncharacterized protein LOC111483787 [K02887]
- 111499805: uncharacterized protein LOC111499805 [K02887]
- rpl20 (35588082): ribosomal protein L20 [K02887]
- 111477160: 50S ribosomal protein L21, chloroplastic-like [K02888]
- 111494006: 50S ribosomal protein L21, mitochondrial-like [K02888]
- 111480675: 50S ribosomal protein L21, chloroplastic-like [K02888]
- 111496817: 50S ribosomal protein L21, mitochondrial-like [K02888]
- 111470023: uncharacterized protein LOC111470023 [K02890]
- rpl22 (35588008): ribosomal protein L22 [K02890]
- rpl23 (35588068): ribosomal protein L23 [K02892]
- 111483116: uncharacterized protein LOC111483116 [K02892]
- rpl23 (35588019): ribosomal protein L23 [K02892]
- 111491363: uncharacterized protein LOC111491363 [K02895]
- 111483309: 50S ribosomal protein L24, chloroplastic [K02895]
- 111471898: uncharacterized protein LOC111471898 [K02897]
- 111470391: uncharacterized protein LOC111470391 [K02897]
- 111474217: uncharacterized protein LOC111474217 [K02897]
- 111474218: uncharacterized protein LOC111474218 [K02897]
- 111469515: uncharacterized protein LOC111469515 [K02899]
- 111486989: 50S ribosomal protein L27, chloroplastic-like [K02899]
- 111489672: 50S ribosomal protein L27, chloroplastic [K02899]
- 111465250: uncharacterized protein LOC111465250 [K02902]
- 111479118: 50S ribosomal protein L28, chloroplastic [K02902]
- 111477475: 50S ribosomal protein L29, chloroplastic-like [K02904]
- 111483200: 50S ribosomal protein L29, chloroplastic-like [K02904]
- 111469902: uncharacterized protein LOC111469902 [K02907]
- 111484152: uncharacterized protein LOC111484152 [K02907]
- 111475090: 50S ribosomal protein L31, chloroplastic-like [K02909]
- 111480796: 50S ribosomal protein L31, chloroplastic-like [K02909]
- 111467436: uncharacterized protein LOC111467436 [K02911]
- rpl32 (35588112): ribosomal protein L32 [K02911]
- rpl33 (35588103): ribosomal protein L33 [K02913]
- 111499157: uncharacterized protein LOC111499157 [K02913]
- 111492674: uncharacterized protein LOC111492674 [K02914]
- 111496954: 50S ribosomal protein L34, chloroplastic-like [K02914]
- 111480019: uncharacterized protein LOC111480019 isoform X1 [K02914]
- 111498008: 50S ribosomal protein L35, chloroplastic-like [K02916]
- 111485794: 50S ribosomal protein L35, chloroplastic-like [K02916]
- 111470644: uncharacterized protein LOC111470644 [K02919]
- 111485318: uncharacterized protein LOC111485318 [K02919]
- rpl36 (35588073): ribosomal protein L36 [K02919]
- 111471447: 60S ribosomal protein L3-like [K02925]
- 111472643: 60S ribosomal protein L3 [K02925]
- 111492834: 60S ribosomal protein L3-2 [K02925]
- 111477999: 60S ribosomal protein L4 [K02930]
- 111471180: 60S ribosomal protein L4-like [K02930]
- 111481914: 60S ribosomal protein L4-like [K02930]
- 111498775: 60S ribosomal protein L4-like [K02930]
- 111466439: 60S ribosomal protein L5-like [K02932]
- 111492190: 60S ribosomal protein L5-like [K02932]
- 111493018: 60S ribosomal protein L5 [K02932]
- 111496513: 60S ribosomal protein L5-like [K02932]
- 111488421: 60S ribosomal protein L6-1-like [K02934]
- 111482059: 60S ribosomal protein L6-1-like [K02934]
- 111497875: 60S ribosomal protein L6-1-like [K02934]
- 111493107: 60S ribosomal protein L6-2-like [K02934]
- 111484921: 60S ribosomal protein L7-2 [K02937]
- 111473079: 60S ribosomal protein L7-4-like [K02937]
- 111470044: 60S ribosomal protein L7-1-like [K02937]
- 111480000: 60S ribosomal protein L7-2-like [K02937]
- 111469156: 60S ribosomal protein L7a-2 [K02936]
- 111469157: 60S ribosomal protein L7a-2-like [K02936]
- 111482120: 60S ribosomal protein L7a-2-like [K02936]
- 111486710: 60S ribosomal protein L7a-1 [K02936]
- 111491302: 60S ribosomal protein L7a-2-like [K02936]
- 111476920: 60S ribosomal protein L8-1-like [K02938]
- 111497370: 60S ribosomal protein L8-3 [K02938]
- 111480658: 60S ribosomal protein L8 [K02938]
- 111491349: 60S ribosomal protein L9-like [K02940]
- 111483062: 60S ribosomal protein L9 [K02940]
- 111471564: 60S ribosomal protein L9-like [K02940]
- 111467681: 60S ribosomal protein L9-like [K02940]
- 111481440: 60S ribosomal protein L10 [K02866]
- 111483117: 60S ribosomal protein L10-like [K02866]
- 111487512: 60S ribosomal protein L10-like [K02866]
- 111499807: 60S ribosomal protein L10-like [K02866]
- 111472366: 60S ribosomal protein L10 [K02866]
- 111466620: 60S ribosomal protein L10a [K02865]
- 111483802: 60S ribosomal protein L10a [K02865]
- 111469275: 60S ribosomal protein L10a-like [K02865]
- 111490772: 60S ribosomal protein L10a-like [K02865]
- 111497161: 60S ribosomal protein L11-1-like [K02868]
- 111478629: 60S ribosomal protein L11-1 [K02868]
- 111486166: 60S ribosomal protein L11-like isoform X1 [K02868]
- 111468322: 60S ribosomal protein L11 [K02868]
- 111482107: 60S ribosomal protein L12-1-like [K02870]
- 111471188: 60S ribosomal protein L12-1 [K02870]
- 111478533: 60S ribosomal protein L12-1 [K02870]
- 111498745: 60S ribosomal protein L12-3 [K02870]
- 111468859: 60S ribosomal protein L13-3-like [K02873]
- 111490997: 60S ribosomal protein L13-3-like [K02873]
- 111482837: 60S ribosomal protein L13-1 [K02873]
- 111487036: 60S ribosomal protein L13-1-like [K02873]
- 111473858: 60S ribosomal protein L13a-4-like [K02872]
- 111479788: 60S ribosomal protein L13a-4-like [K02872]
- 111473648: 60S ribosomal protein L13a-4-like isoform X1 [K02872]
- 111494221: 60S ribosomal protein L13a-4 [K02872]
- 111474841: 60S ribosomal protein L13a-4-like [K02872]
- 111499199: 60S ribosomal protein L13a-4-like [K02872]
- 111479102: 60S ribosomal protein L14-2-like [K02875]
- 111479103: 60S ribosomal protein L14-1-like [K02875]
- 111494804: 60S ribosomal protein L14-2-like [K02875]
- 111499090: 60S ribosomal protein L14-2-like [K02875]
- 111473179: 60S ribosomal protein L14-2-like [K02875]
- 111473180: 60S ribosomal protein L14-2-like [K02875]
- 111483497: 60S ribosomal protein L15-1 [K02877]
- 111488214: 60S ribosomal protein L15 [K02877]
- 111471514: 60S ribosomal protein L15-2-like [K02877]
- 111491487: 60S ribosomal protein L15-2 [K02877]
- 111496586: 60S ribosomal protein L17-2-like [K02880]
- 111492225: 60S ribosomal protein L17-2-like [K02880]
- 111493274: 60S ribosomal protein L17-2 [K02880]
- 111466530: 60S ribosomal protein L17-2-like [K02880]
- 111467927: 60S ribosomal protein L18-2-like [K02883]
- 111493781: 60S ribosomal protein L18-2 [K02883]
- 111469018: 60S ribosomal protein L18-2 [K02883]
- 111465687: 60S ribosomal protein L18-3 [K02883]
- 111490491: 60S ribosomal protein L18a-like [K02882]
- 111495598: 60S ribosomal protein L18a-like [K02882]
- 111496677: 60S ribosomal protein L18a-like [K02882]
- 111477104: 60S ribosomal protein L18a [K02882]
- 111478686: 60S ribosomal protein L18a-like [K02882]
- 111482492: 60S ribosomal protein L19-1-like [K02885]
- 111485694: 60S ribosomal protein L19-1-like [K02885]
- 111487955: 60S ribosomal protein L19-2 [K02885]
- 111492970: 60S ribosomal protein L19-1 [K02885]
- 111497884: 60S ribosomal protein L19-1-like [K02885]
- 111481771: 60S ribosomal protein L21-1-like [K02889]
- 111481773: 60S ribosomal protein L21-1 [K02889]
- 111498718: 60S ribosomal protein L21-2-like [K02889]
- 111487969: 60S ribosomal protein L22-2-like [K02891]
- 111469134: 60S ribosomal protein L22-2 [K02891]
- 111467939: 60S ribosomal protein L22-2-like [K02891]
- 111497911: 60S ribosomal protein L22-2-like [K02891]
- 111488238: 60S ribosomal protein L23 [K02894]
- 111491505: 60S ribosomal protein L23 [K02894]
- 111494803: 60S ribosomal protein L23 [K02894]
- 111466895: 60S ribosomal protein L23 [K02894]
- 111498185: 60S ribosomal protein L23 [K02894]
- 111498937: 60S ribosomal protein L23 [K02894]
- 111491145: 60S ribosomal protein L23a [K02893]
- 111487755: 60S ribosomal protein L23a [K02893]
- 111483893: 60S ribosomal protein L23a-like [K02893]
- 111489334: 60S ribosomal protein L23a-like [K02893]
- 111487327: 60S ribosomal protein L23a-like isoform X1 [K02893]
- 111476784: probable ribosome biogenesis protein RLP24 [K02896]
- 111498315: probable ribosome biogenesis protein RLP24 [K02896]
- 111481766: 60S ribosomal protein L24-like isoform X1 [K02896]
- 111471204: 60S ribosomal protein L24-like [K02896]
- 111477918: 60S ribosomal protein L24-like [K02896]
- 111498802: 60S ribosomal protein L24 [K02896]
- 111497228: 60S ribosomal protein L26-1-like [K02898]
- 111478547: 60S ribosomal protein L26-1 [K02898]
- 111499871: 60S ribosomal protein L26-1-like [K02898]
- 111471696: 60S ribosomal protein L26-1-like [K02898]
- 111480374: 60S ribosomal protein L27-like [K02901]
- 111483122: 60S ribosomal protein L27-2-like [K02901]
- 111483151: 60S ribosomal protein L27-2-like [K02901]
- 111481927: 60S ribosomal protein L27-2-like [K02901]
- 111481934: 60S ribosomal protein L27-2 [K02901]
- 111495371: 60S ribosomal protein L27a-3-like [K02900]
- 111490319: 60S ribosomal protein L27a-3-like [K02900]
- 111483090: 60S ribosomal protein L27a-3 [K02900]
- 111466527: 60S ribosomal protein L27a-3 [K02900]
- 111493014: 60S ribosomal protein L28-2-like [K02903]
- 111493869: 60S ribosomal protein L28-1-like [K02903]
- 111465713: 60S ribosomal protein L28-2-like isoform X1 [K02903]
- 111480021: 60S ribosomal protein L28-2-like [K02903]
- 111494362: 60S ribosomal protein L29-1 [K02905]
- 111494363: 60S ribosomal protein L29-1-like [K02905]
- 111499112: 60S ribosomal protein L29-1-like [K02905]
- 111499113: 60S ribosomal protein L29-1-like [K02905]
- 111467784: 60S ribosomal protein L30 [K02908]
- 111487688: 60S ribosomal protein L30-like [K02908]
- 111485536: 60S ribosomal protein L30-like [K02908]
- 111489070: 60S ribosomal protein L30-like [K02908]
- 111485311: 60S ribosomal protein L31-like [K02910]
- 111493875: 60S ribosomal protein L31 [K02910]
- 111465729: 60S ribosomal protein L31-like [K02910]
- 111496355: 60S ribosomal protein L31-like [K02910]
- 111490500: 60S ribosomal protein L32-1-like [K02912]
- 111497112: 60S ribosomal protein L32-1-like [K02912]
- 111495610: 60S ribosomal protein L32-1 [K02912]
- 111468627: 60S ribosomal protein L34-like [K02915]
- 111489604: 60S ribosomal protein L34 [K02915]
- 111484827: 60S ribosomal protein L34-like [K02915]
- 111471563: 60S ribosomal protein L34-like [K02915]
- 111469343: 60S ribosomal protein L34-like [K02915]
- 111487336: 60S ribosomal protein L35-like [K02918]
- 111488528: 60S ribosomal protein L35-like [K02918]
- 111488270: 60S ribosomal protein L35 [K02918]
- 111489648: 60S ribosomal protein L35 [K02918]
- 111466132: 60S ribosomal protein L35a-1-like [K02917]
- 111467293: 60S ribosomal protein L35a-1-like [K02917]
- 111478250: 60S ribosomal protein L35a-1-like [K02917]
- 111491886: 60S ribosomal protein L35a-1 [K02917]
- 111491152: 60S ribosomal protein L36-2-like [K02920]
- 111483099: 60S ribosomal protein L36-2-like [K02920]
- 111471531: 60S ribosomal protein L36-2-like [K02920]
- 111467732: 60S ribosomal protein L36-2-like [K02920]
- 111479057: 60S ribosomal protein L37-3 [K02922]
- 111488750: 60S ribosomal protein L37-3-like [K02922]
- 111494673: 60S ribosomal protein L37-3-like [K02922]
- 111493277: 60S ribosomal protein L37-3-like [K02922]
- 111471808: 60S ribosomal protein L37a [K02921]
- 111479818: 60S ribosomal protein L37a [K02921]
- 111498864: 60S ribosomal protein L37a [K02921]
- 111494825: 60S ribosomal protein L37a [K02921]
- 111471373: 60S ribosomal protein L38 isoform X1 [K02923]
- 111471374: 60S ribosomal protein L38 [K02923]
- 111492753: 60S ribosomal protein L38 [K02923]
- 111497578: 60S ribosomal protein L38-like [K02923]
- 111497579: 60S ribosomal protein L38 [K02923]
- 111480336: 60S ribosomal protein L39 [K02924]
- 111486539: 60S ribosomal protein L39 [K02924]
- 111496377: 60S ribosomal protein L39 [K02924]
- 111476542: 60S ribosomal protein L39-1-like [K02924]
- 111467947: 60S ribosomal protein L39 [K02924]
- 111491816: 60S ribosomal protein L39 [K02924]
- 111476678: 60S ribosomal protein L39 [K02924]
- 111483057: ubiquitin-60S ribosomal protein L40 [K02927]
- 111467704: ubiquitin-60S ribosomal protein L40 [K02927]
- 111491072: ubiquitin-60S ribosomal protein L40 [K02927]
- 111481457: 60S ribosomal protein L44 [K02929]
- 111488091: 60S ribosomal protein L44 [K02929]
- 111493121: 60S ribosomal protein L44 [K02929]
- 111497918: 60S ribosomal protein L44 [K02929]
- 111469430: 60S acidic ribosomal protein P0-like [K02941]
- 111484789: 60S acidic ribosomal protein P0 [K02941]
- 111491481: 60S acidic ribosomal protein P0-like [K02941]
- 111474378: 60S acidic ribosomal protein P1-like [K02942]
- 111467766: 60S acidic ribosomal protein P1-like [K02942]
- 111472886: 60S acidic ribosomal protein P1-like [K02942]
- 111479609: 60S acidic ribosomal protein P1-like [K02942]
- 111492258: 60S acidic ribosomal protein P3-2-like [K02942]
- 111468587: 60S acidic ribosomal protein P3-like [K02942]
- 111482693: 60S acidic ribosomal protein P1 [K02942]
- 111467757: 60S acidic ribosomal protein P2-2-like [K02943]
- 111477740: 60S acidic ribosomal protein P2-like [K02943]
- 111483902: 60S acidic ribosomal protein P2B-like [K02943]
- 111491509: 60S acidic ribosomal protein P2B-like [K02943]
- 111482688: 60S acidic ribosomal protein P2-4-like [K02943]
- 111475001: Eukaryotic 18S ribosomal RNA [K01979]
- 111475092: Eukaryotic 18S ribosomal RNA [K01979]
- 111472655: Eukaryotic 18S ribosomal RNA [K01979]
- 111475496: Eukaryotic 18S ribosomal RNA [K01979]
- 111474638: Eukaryotic 28S ribosomal RNA [K01982]
- 111475125: Eukaryotic 28S ribosomal RNA [K01982]
- 111471776: Eukaryotic 28S ribosomal RNA [K01982]
- 111473719: Eukaryotic 28S ribosomal RNA [K01982]
- 111471775: Eukaryotic 28S ribosomal RNA [K01982]
- 111474338: 5S ribosomal RNA [K01981]
